Murein Recycling in Pseudomonas guineae LMG 24016
Subsystem of EMBL GEMs Pseudomonas guineae LMG 24016, a genome-scale metabolic model of Pseudomonas guineae LMG 24016. It holds 27 reactions and 20 genes.
The model file names no subsystems; reactions are grouped by the subsystem or pathway that their identifiers have in BiGG, VMH, KEGG or MetaCyc, so a group may be only a fragment of its pathway.

- H2O + Two disacharide linked murein units, tripeptide crosslinked tetrapeptide (A2pm->D-ala) (middle of chain) => Two linked disacharide tetrapeptide and tripeptide murein units (uncrosslinked, middle of chain) in the periplasm. Murein D,D-endopeptidase (murein3px4p) (periplasm), encoded by WP_090238365.1 or WP_090240660.1.
- Two linked disacharide tetrapeptide and tripeptide murein units (uncrosslinked, middle of chain) => N-Acetyl-D-glucosamine(anhydrous)N-Acetylmuramyl-tripeptide + N-Acetyl-D-glucosamine(anhydrous)N-Acetylmuramyl-tetrapeptide in the periplasm. Murein lytic transglycosylase (murein4p3p) (periplasm), encoded by WP_090237780.1 or WP_090237833.1 or WP_090238278.1 or WP_090239311.1 or WP_090241809.1 or WP_090243333.1.
- N-Acetyl-D-glucosamine(anhydrous)N-Acetylmuramyl-tripeptide + H2O => L-alanine-D-glutamate-meso-2,6-diaminoheptanedioate + N-Acetyl-D-glucosamine(anhydrous)N-Acetylmuramic acid in the periplasm. N-Acetyl-D-glucosamine(anhydrous)N-Acetylmuramyl-tripeptide amidase (periplasm), encoded by WP_090241555.1.
- ATP [cytosol] + H2O [cytosol] + L-alanine-D-glutamate-meso-2,6-diaminoheptanedioate [periplasm] => L-alanine-D-glutamate-meso-2,6-diaminoheptanedioate [cytosol] + ADP [cytosol] + H+ [cytosol] + Phosphate [cytosol]. Tripeptide (LalaDgluMdap) transport via ABC system (periplasm), no gene assigned.
- L-alanine-D-glutamate-meso-2,6-diaminoheptanedioate + ATP + UDP-N-acetylmuramate => ADP + H+ + Phosphate + UDP-N-acetylmuramoyl-L-alanyl-D-gamma-glutamyl-meso-2,6-diaminopimelate in the cytosol. UDP-N-acetylmuramate:L-alanyl-gamma-D-glutamyl-meso-diaminopimelate ligase, encoded by WP_090243286.1.
- N-Acetyl-D-glucosamine(anhydrous)N-Acetylmuramic acid [periplasm] + H+ [periplasm] => N-Acetyl-D-glucosamine(anhydrous)N-Acetylmuramic acid [cytosol] + H+ [cytosol]. GlcNAc-anhMurNAc transport in via proton symport (periplasm), encoded by WP_090239793.1.
- N-Acetyl-D-glucosamine(anhydrous)N-Acetylmuramic acid + H2O => N-Acetyl-D-glucosamine + 1,6-anhydrous-N-Acetylmuramate in the cytosol. N-Acetyl-D-glucosamine(anhydrous)N-Acetylmuramyl beta -1,4-N-acetylglucosaminidase, encoded by WP_090238231.1.
- N-Acetyl-D-glucosamine + ATP => N-Acetyl-D-glucosamine 6-phosphate + ADP + H+ in the cytosol. N-acetylglucosamine kinase (EC 2.7.1.59), no gene assigned.
- 1,6-anhydrous-N-Acetylmuramate + ATP + H2O => N-acetylmuramate 6-phosphate + ADP + H+ in the cytosol. 1,6-anhydrous-N-Acetylmuramate kinase, encoded by WP_090243929.1.
- N-Acetyl-D-glucosamine(anhydrous)N-Acetylmuramyl-tripeptide [periplasm] + H+ [periplasm] => N-Acetyl-D-glucosamine(anhydrous)N-Acetylmuramyl-tripeptide [cytosol] + H+ [cytosol]. GlcNAc-anhMurNAc tripeptide transport in via proton symport (periplasm), encoded by WP_090239793.1.
- N-Acetyl-D-glucosamine(anhydrous)N-Acetylmuramyl-tripeptide + H2O => L-alanine-D-glutamate-meso-2,6-diaminoheptanedioate + N-Acetyl-D-glucosamine(anhydrous)N-Acetylmuramic acid in the cytosol. N-Acetyl-D-glucosamine(anhydrous)N-Acetylmuramyl-tripeptide amidase, encoded by WP_090240028.1.
- N-Acetyl-D-glucosamine(anhydrous)N-Acetylmuramyl-tripeptide + H2O => N-Acetyl-D-glucosamine + 1,6-anhydrous-N-Acetylmuramyl-tripeptide in the cytosol. N-Acetyl-D-glucosamine(anhydrous)N-Acetylmuramyl-tripeptide beta -1,4-N-acetylglucosaminidase, encoded by WP_090238231.1.
- 1,6-anhydrous-N-Acetylmuramyl-tripeptide + H2O => L-alanine-D-glutamate-meso-2,6-diaminoheptanedioate + 1,6-anhydrous-N-Acetylmuramate in the cytosol. Anhydrous-N-Acetylmuramyl-tripeptide amidase, encoded by WP_090240028.1.
- N-Acetyl-D-glucosamine(anhydrous)N-Acetylmuramyl-tetrapeptide [periplasm] + H+ [periplasm] => N-Acetyl-D-glucosamine(anhydrous)N-Acetylmuramyl-tetrapeptide [cytosol] + H+ [cytosol]. GlcNAc-anhMurNAc tetrapeptide transport in via proton symport (periplasm), encoded by WP_090239793.1.
- N-Acetyl-D-glucosamine(anhydrous)N-Acetylmuramyl-tetrapeptide + H2O => L-alanine-D-glutamate-meso-2,6-diaminoheptanedioate-D-alanine + N-Acetyl-D-glucosamine(anhydrous)N-Acetylmuramic acid in the cytosol. N-Acetyl-D-glucosamine(anhydrous)N-Acetylmuramyl-tetrapeptide amidase, encoded by WP_090240028.1.
- L-alanine-D-glutamate-meso-2,6-diaminoheptanedioate-D-alanine + ATP + UDP-N-acetylmuramate => ADP + H+ + Phosphate + UDP-N-acetylmuramoyl-L-alanyl-D-gamma-glutamyl-meso-2,6-diaminopimelate-D-alanine in the cytosol. UDP-N-acetylmuramate:L-alanyl-gamma-D-glutamyl-meso-diaminopimelate-D-alanine ligase, encoded by WP_090243286.1.
- H2O + UDP-N-acetylmuramoyl-L-alanyl-D-gamma-glutamyl-meso-2,6-diaminopimelate-D-alanine => D-Alanine + UDP-N-acetylmuramoyl-L-alanyl-D-gamma-glutamyl-meso-2,6-diaminopimelate in the cytosol. UDP-N-acetylmuramoyl-L-alanyl-D-gamma-glutamyl-meso-2,6-diaminopimelate-D-alanine L,D-carboxypeptidase, no gene assigned.
- N-Acetyl-D-glucosamine(anhydrous)N-Acetylmuramyl-tetrapeptide + H2O => N-Acetyl-D-glucosamine + 1,6-anhydrous-N-Acetylmuramyl-tetrapeptide in the cytosol. N-Acetyl-D-glucosamine(anhydrous)N-Acetylmuramyl-tetrapeptide beta -1,4-N-acetylglucosaminidase, encoded by WP_090238231.1.
- 1,6-anhydrous-N-Acetylmuramyl-tetrapeptide + H2O => L-alanine-D-glutamate-meso-2,6-diaminoheptanedioate-D-alanine + 1,6-anhydrous-N-Acetylmuramate in the cytosol. Anhydrous-N-Acetylmuramyl-tetrapeptide amidase, encoded by WP_090240028.1.
- H2O + Two disacharide linked murein units, pentapeptide crosslinked tetrapeptide (A2pm->D-ala) (middle of chain) => Two linked disacharide pentapeptide and tetrapeptide murein units (uncrosslinked, middle of chain) in the periplasm. Murein D,D-endopeptidase (murein5px4p) (periplasm), encoded by WP_090238365.1 or WP_090240660.1.
- H2O + Three disacharide linked murein units (tetrapeptide crosslinked tetrapeptide (A2pm->D-ala) & tetrapeptide corsslinked tetrapeptide (A2pm->D-ala)) (middle of chain) => Three disacharide linked murein units (tetrapeptide crosslinked tetrapeptide (A2pm->D-ala), one uncrosslinked tetrapaptide) (middle of chain) in the periplasm. Murein D,D-endopeptidase (murein4px4px4p) (periplasm), encoded by WP_090238365.1 or WP_090240660.1.
- Three disacharide linked murein units (tetrapeptide crosslinked tetrapeptide (A2pm->D-ala), one uncrosslinked tetrapaptide) (middle of chain) => N-Acetyl-D-glucosamine(anhydrous)N-Acetylmuramyl-tetrapeptide + Two disacharide linked murein units, tetrapeptide corsslinked tetrapeptide (A2pm->D-ala) (middle of chain) in the periplasm. Murein lytic transglycosylase (murein4px4p4p) (periplasm), encoded by WP_090237780.1 or WP_090237833.1 or WP_090238278.1 or WP_090239311.1 or WP_090241809.1 or WP_090243333.1.
- H2O + Two disacharide linked murein units, tetrapeptide corsslinked tetrapeptide (A2pm->D-ala) (middle of chain) => Two linked disacharide tetrapeptide murein units (uncrosslinked, middle of chain) in the periplasm. Murein D,D-endopeptidase (murein4px4p) (periplasm), encoded by WP_090238365.1 or WP_090240660.1.
- Two linked disacharide tetrapeptide murein units (uncrosslinked, middle of chain) => 2 N-Acetyl-D-glucosamine(anhydrous)N-Acetylmuramyl-tetrapeptide in the periplasm. Murein lytic transglycosylase (murein4p4p) (periplasm), encoded by WP_090237780.1 or WP_090237833.1 or WP_090238278.1 or WP_090239311.1 or WP_090241809.1 or WP_090243333.1.
- H2O + Two disacharide linked murein units, tripeptide crosslinked tripeptide (A2pm->A2pm) (middle of chain) => Two linked disacharide tripeptide murein units (uncrosslinked, middle of chain) in the periplasm. Murein L,D-endopeptidase (murein3px3p) (periplasm), encoded by WP_090238132.1 or WP_090239827.1 or WP_090240477.1 or WP_090240479.1 or WP_090241564.1 or WP_090244266.1.
- Two linked disacharide tripeptide murein units (uncrosslinked, middle of chain) => 2 N-Acetyl-D-glucosamine(anhydrous)N-Acetylmuramyl-tripeptide in the periplasm. Murein lytic transglycosylase (murein3p3p) (periplasm), encoded by WP_090237780.1 or WP_090237833.1 or WP_090238278.1 or WP_090239311.1 or WP_090241809.1 or WP_090243333.1.
- H2O + Two disacharide linked murein units, pentapeptide corsslinked tripeptide (A2pm->A2pm) (middle of chain) => Two linked disacharide pentapeptide and tripeptide murein units (uncrosslinked, middle of chain) in the periplasm. Murein L,D-endopeptidase (murein5px3p) (periplasm), encoded by WP_090238132.1 or WP_090239827.1 or WP_090240477.1 or WP_090240479.1 or WP_090241564.1 or WP_090244266.1.

Genes: WP_090240028.1, WP_090241555.1, WP_090238231.1, WP_090239793.1, WP_090243929.1, WP_090238365.1, WP_090240660.1, WP_090238132.1, WP_090239827.1, WP_090240477.1, WP_090240479.1, WP_090241564.1, WP_090244266.1, WP_090237780.1, WP_090237833.1, WP_090238278.1, WP_090239311.1, WP_090241809.1, WP_090243333.1, WP_090243286.1